# Cytoskeleton organisation > actin and tubulin folding > Prefoldin co-chaperone complex > component PFD5

Organism: Arabidopsis thaliana
Source: MapMan bin assignment (PLAZA 5.0)

Genes assigned to this bin (1):
- PFD5 (prefoldin 5)

Identifier: 20.3.2.5
Parent bin: Cytoskeleton organisation > actin and tubulin folding > Prefoldin co-chaperone complex
